Organism: Populus trichocarpa
Source: MapMan bin assignment (PLAZA 5.0)

N-acetylglucosamine transferase complex (10):
LOC18094649, Potri.014G043400, LOC7482188, LOC18100686, LOC7488764, LOC7458373, LOC7471613, LOC7473586, Potri.009G050900, LOC18096314

N-acetylglucosaminyl-phosphatidylinositol de-N-acetylase (1):
LOC7485181

Mannosyltransferase-I complex (2):
LOC7476835, LOC7491875

Mannosyltransferase-II (1):
- LOC7463589 (uncharacterized LOC7463589)

Mannosyltransferase-III (1):
LOC7461615

Phosphoethanolamine transferase-I (1):
LOC7487844

Phosphoethanolamine transferase-II (1):
LOC7493241

Phosphodiesterase (1):
- LOC7475726 (uncharacterized LOC7475726)

MapMan bin: Protein modification > lipidation > glycophosphatidylinositol (GPI) anchor addition > GPI pre-assembly
Identifier: 18.3.4.1
Parent bin: Protein modification > lipidation > glycophosphatidylinositol (GPI) anchor addition
Child terms with annotated genes: Protein modification > lipidation > glycophosphatidylinositol (GPI) anchor addition > GPI pre-assembly > GPI N-acetylglucosamine transferase complex (10); Protein modification > lipidation > glycophosphatidylinositol (GPI) anchor addition > GPI pre-assembly > N-acetylglucosaminyl-phosphatidylinositol de-N-acetylase (PIG-L) (1); Protein modification > lipidation > glycophosphatidylinositol (GPI) anchor addition > GPI pre-assembly > mannosyltransferase-I complex (2); Protein modification > lipidation > glycophosphatidylinositol (GPI) anchor addition > GPI pre-assembly > mannosyltransferase-II (PIG-V) (1); Protein modification > lipidation > glycophosphatidylinositol (GPI) anchor addition > GPI pre-assembly > mannosyltransferase-III (PIG-B) (1); Protein modification > lipidation > glycophosphatidylinositol (GPI) anchor addition > GPI pre-assembly > phosphoethanolamine transferase-I (PIG-N) (1); Protein modification > lipidation > glycophosphatidylinositol (GPI) anchor addition > GPI pre-assembly > phosphoethanolamine transferase-II (PIG-F) (1); Protein modification > lipidation > glycophosphatidylinositol (GPI) anchor addition > GPI pre-assembly > phosphodiesterase (PIG-O) (1)
